Phenylalanine metabolism - Pseudomonas palleroniana
KEGG pathway ppae00360
Organism: Pseudomonas palleroniana (Prokaryotes > Bacteria > other Gammaproteobacteria > Pseudomonas)
Projected from a reference pathway through KEGG orthologs, so not all of it need apply to this organism.
Class: Metabolism > Amino acid metabolism

Reactions
- trans-2,3-Dihydroxycinnamate => 2-Hydroxy-6-ketononatrienedioate. trans-2,3-Dihydroxycinnamate + Oxygen <=> 2-Hydroxy-6-ketononatrienedioate (R06788, EC 1.13.11.16). Catalysed by 2,3-dihydroxyphenylpropionate 1,2-dioxygenase: LDL65_24640.
- 5-Carboxy-2-pentenoyl-CoA => (3S)-3-Hydroxyadipyl-CoA. 5-Carboxy-2-pentenoyl-CoA + H2O <=> (3S)-3-Hydroxyadipyl-CoA (R06942, EC 4.2.1.17). Catalysed by enoyl-CoA hydratase: LDL65_25750.
- 3-(2,3-Dihydroxyphenyl)propanoate => 2-Hydroxy-6-oxonona-2,4-diene-1,9-dioate. 3-(2,3-Dihydroxyphenyl)propanoate + Oxygen <=> 2-Hydroxy-6-oxonona-2,4-diene-1,9-dioate (R04376, EC 1.13.11.16). Catalysed by 2,3-dihydroxyphenylpropionate 1,2-dioxygenase: LDL65_24640.
- Phenylpyruvate <=> L-Phenylalanine. L-Phenylalanine + 2-Oxoglutarate <=> Phenylpyruvate + L-Glutamate (R00694, EC 2.6.1.1, 2.6.1.57, 2.6.1.9). Catalysed by aspartate aminotransferase: LDL65_02470; histidinol-phosphate aminotransferase: LDL65_06180, hisC (LDL65_15800), hisC (LDL65_19455); aromatic-amino-acid transaminase: LDL65_01385.
- D-Phenylalanine => Phenylpyruvate. D-Phenylalanine + H2O + Quinone <=> Phenylpyruvate + Ammonia + Hydroquinone (R01374, EC 1.4.5.1). Catalysed by D-amino-acid dehydrogenase: LDL65_09150, dadA (LDL65_10305).
- Phenylpyruvate => 2-Hydroxyphenylacetate. Phenylpyruvate + Oxygen <=> 2-Hydroxyphenylacetate + CO2 (R01372, EC 1.13.11.27). Catalysed by 4-hydroxyphenylpyruvate dioxygenase: hppD (LDL65_25900).
- Phenylacetaldehyde <=> Phenylacetic acid. Phenylacetaldehyde + NAD+ + H2O <=> Phenylacetic acid + NADH + H+ (R02536, EC 1.2.1.39). Catalysed by phenylacetaldehyde dehydrogenase: LDL65_00815.
- 2-Phenylacetamide => Phenylacetic acid. 2-Phenylacetamide + H2O <=> Phenylacetic acid + Ammonia (R02540, EC 3.5.1.4). Catalysed by amidase: LDL65_18065, LDL65_22365, LDL65_26565, LDL65_27530.
- L-Phenylalanine => N-Acetyl-L-phenylalanine. Acetyl-CoA + L-Phenylalanine <=> CoA + N-Acetyl-L-phenylalanine (R00693, EC 2.3.1.53). Catalysed by L-phenylalanine/L-methionine N-acetyltransferase: LDL65_25845.
- Phenethylamine <=> Phenylacetaldehyde. Phenethylamine + Oxygen + H2O <=> Phenylacetaldehyde + Ammonia + Hydrogen peroxide (R02613, EC 1.4.3.4). Catalysed by monoamine oxidase: LDL65_00965.
- L-Phenylalanine => L-Tyrosine. Tetrahydrobiopterin + L-Phenylalanine + Oxygen <=> Dihydrobiopterin + L-Tyrosine + H2O (R01795, EC 1.14.16.1). Catalysed by phenylalanine-4-hydroxylase: phhA (LDL65_02460).
